Pinene, camphor and geraniol degradation - Planococcus shenhongbingii
KEGG pathway pshe00907
Organism: Planococcus shenhongbingii (Prokaryotes > Bacteria > Bacilli > Planococcus)
The steps and any description are KEGG's general ones. This genome's genes are matched to them by orthology.
Only part of this genome's gene assignments is listed here.
Class: Metabolism > Metabolism of terpenoids and polyketides

[Reactions]
  3-Hydroxy-3-(4-methylpent-3-en-1-yl)glutaryl-CoA => 7-Methyl-3-oxo-6-octenoyl-CoA. 3-Hydroxy-3-(4-methylpent-3-en-1-yl)glutaryl-CoA <=> 7-Methyl-3-oxo-6-octenoyl-CoA + Acetate (R08090, EC 4.1.3.4). Catalysed by hydroxymethylglutaryl-CoA lyase: QWY16_12405, QWY16_16515.
  7-Methyl-3-oxo-6-octenoyl-CoA => 5-Methylhex-4-enoyl-CoA. 7-Methyl-3-oxo-6-octenoyl-CoA + CoA <=> 5-Methylhex-4-enoyl-CoA + Acetyl-CoA (R08091, EC 2.3.1.16). Catalysed by acetyl-CoA acyltransferase: QWY16_02365, QWY16_06235.
  5-Methyl-3-oxo-4-hexenoyl-CoA => 3-Methylcrotonyl-CoA. 5-Methyl-3-oxo-4-hexenoyl-CoA + CoA <=> 3-Methylcrotonyl-CoA + Acetyl-CoA (R08095, EC 2.3.1.16). Catalysed by acetyl-CoA acyltransferase: QWY16_02365, QWY16_06235.
